Organism: Cohnella pontilimi. Proteins placed by automatic annotation (unreviewed entries).

Sub-pathway: D-glyceraldehyde 3-phosphate and glycerone phosphate from D-tagatose 6-phosphate
Step 1 of 2: tagatose-6-phosphate kinase (EC 2.7.1.144). Genes: rbsK (E5161_17680, A0A4U0F588), E5161_13970 (A0A4U0FA36), rbsK (E5161_08680, A0A4U0FDN0)
  D-tagatofuranose 6-phosphate + ATP = D-tagatofuranose 1,6-bisphosphate + ADP + H(+) [RHEA:12420]

Pathway: D-tagatose 6-phosphate degradation (carbohydrate metabolism) in Cohnella pontilimi.
